Degradation of flavonoids - Dyella terrae
KEGG pathway dta00946
Organism: Dyella terrae (Prokaryotes > Bacteria > other Gammaproteobacteria > Dyella)
Derived from the reference map by orthology, which does not show that the pathway is active here.
Class: Metabolism > Biosynthesis of other secondary metabolites

Flavonoids are polyphenolic compounds with the C6-C3-C6 skeleton structure. Natural flavonoids, including their O-glycoside and C-glycoside forms, are synthesized as plant secondary metabolites and thus ubiquitously found in foods of plant origin. Because of the potential health benefits of dietary flavonoids, there has been much interest in characterizing the involvement of gut microbiome and identifying key metabolites and their interactions. For example, equol metabolized from soy products is known to have estrogenic activity.

Reactions
Daidzin => Daidzein. Daidzin + H2O <=> Daidzein + beta-D-Glucose (R13051, EC 3.2.1.21). Catalysed by beta-glucosidase: DYST_03369, DYST_03401, DYST_00356; beta-glucosidase: DYST_02877.
Genistin => Genistein. Genistin + H2O <=> Genistein + beta-D-Glucose (R13052, EC 3.2.1.21). Catalysed by beta-glucosidase: DYST_03369, DYST_03401, DYST_00356; beta-glucosidase: DYST_02877.
Isoquercitrin => Quercetin. Isoquercitrin + H2O <=> Quercetin + beta-D-Glucose (R13065, EC 3.2.1.21). Catalysed by beta-glucosidase: DYST_03369, DYST_03401, DYST_00356; beta-glucosidase: DYST_02877.
Naringenin 7-O-beta-D-glucoside => Naringenin. Naringenin 7-O-beta-D-glucoside + H2O <=> Naringenin + beta-D-Glucose (R13081, EC 3.2.1.21). Catalysed by beta-glucosidase: DYST_03369, DYST_03401, DYST_00356; beta-glucosidase: DYST_02877.
